# Stk32b
Organism: Rattus norvegicus (translated from human by orthology)
Identifier: A0A0G2JWX7

Regulation collected from pathway and interaction resources:
1. A0A0G2JSI8 regulates transcription of Stk32b [HTRIdb; PMID 20610535]